One subsystem of Parizonense (Penicillium-GEMs), a genome-scale metabolic model of Penicillium arizonense: 178 reactions and 154 genes.
The model file names no subsystems; reactions are grouped by the subsystem or pathway that their identifiers have in BiGG, VMH, KEGG or MetaCyc, so a group may be only a fragment of its pathway.

1. no name ENZRXN0-7897
   ATP [CCO-CYTOSOL] + L-cystine [CCO-PERI-BAC] + H2O [CCO-CYTOSOL] → ADP [CCO-CYTOSOL] + L-cystine [CCO-CYTOSOL] + H+ [CCO-CYTOSOL] + phosphate [CCO-CYTOSOL]
   Genes: PENSP9T00000001006 or PENSP9T00000010186 or PENSP9T00000011820

2. no name TRANS-ENZRXN-10
   L-arabinose [CCO-PERI-BAC] + H+ [CCO-PERI-BAC] → L-arabinose [CCO-CYTOSOL] + H+ [CCO-CYTOSOL]
   Genes: PENSP9T00000001621 or PENSP9T00000002726 or PENSP9T00000003793 or PENSP9T00000004612 or PENSP9T00000004991 or PENSP9T00000006814 or PENSP9T00000008922 or PENSP9T00000009372 or PENSP9T00000010905 or PENSP9T00000011279

3. L-valine permease
   L-valine [CCO-CYTOSOL] ⇌ L-valine [CCO-EXTRACELLULAR]
   Genes: PENSP9T00000008040 or PENSP9T00000010444

4. no name _3.6.3.1-RXN
   ATP [CCO-IN] + a phospholipid [CCO-IN] + H2O [CCO-IN] → ADP [CCO-IN] + H+ [CCO-IN] + a phospholipid [CCO-OUT] + phosphate [CCO-IN]
   Genes: PENSP9T00000002093 or PENSP9T00000005636

5. NADPH:ferricytochrome oxidoreductase
   2 an oxidized c-type cytochrome [CCO-MIT-LUM] + NADPH [CCO-CYTOSOL] → 2 a reduced c-type cytochrome [CCO-MIT-LUM] + NADP+ [CCO-CYTOSOL]
   Genes: PENSP9T00000002427 or PENSP9T00000011995

6. D-galactose permease
   beta-D-galactose [CCO-EXTRACELLULAR] ⇌ beta-D-galactose [CCO-CYTOSOL]
   Genes: PENSP9T00000000530 or PENSP9T00000002092

7. D-mannose permease
   D-mannose [CCO-EXTRACELLULAR] → D-mannose [CCO-CYTOSOL]
   Genes: PENSP9T00000000530 or PENSP9T00000002092

8. urea peroxosomal permease
   urea [CCO-CYTOSOL] ⇌ urea [CCO-PERI-BAC]
   Genes: PENSP9T00000000772

9. pentadecanoylcarnitine/carnitine mitochondrial shuttle
   pentadecanoylcarnitine [CCO-CYTOSOL] + L-carnitine [CCO-MIT-LUM] → pentadecanoylcarnitine [CCO-MIT-LUM] + L-carnitine [CCO-CYTOSOL]
   Genes: PENSP9T00000005604

10. propionylcarnitine/carnitine mitochondrial shuttle
   L-carnitine [CCO-MIT-LUM] + an O-acyl-L-carnitine [CCO-CYTOSOL] ⇌ L-carnitine [CCO-CYTOSOL] + an O-acyl-L-carnitine [CCO-MIT-LUM]
   Genes: PENSP9T00000005604

11. acetylcarnitine/carnitine mitochondrial shuttle
   L-carnitine [CCO-MIT-LUM] + O-acetylcarnitine [CCO-CYTOSOL] → L-carnitine [CCO-CYTOSOL] + O-acetylcarnitine [CCO-MIT-LUM]
   Genes: PENSP9T00000005604

12. no name ENZRXN-22536
   N-acetyl-beta-neuraminate [CCO-PERI-BAC] + H+ [CCO-PERI-BAC] → N-acetyl-beta-neuraminate [CCO-CYTOSOL] + H+ [CCO-CYTOSOL]
   Genes: PENSP9T00000002544 or PENSP9T00000010130

13. no name ENZRXN0-7868
   sn-glycerol 3-phosphate [CCO-CYTOSOL] + a menaquinone [CCO-PM-BAC-NEG] → glycerone phosphate [CCO-CYTOSOL] + a menaquinol [CCO-PM-BAC-NEG]
   Genes: PENSP9T00000003657

14. lauroylcarnitine/carnitine mitochondrial shuttle
   lauroylcarnitine [CCO-CYTOSOL] + L-carnitine [CCO-MIT-LUM] → lauroylcarnitine [CCO-MIT-LUM] + L-carnitine [CCO-CYTOSOL]
   Genes: PENSP9T00000005604

15. malate peroxisomal permease
   (S)-malate [CCO-CYTOSOL] ⇌ (S)-malate [CCO-PERI-BAC]
   Genes: PENSP9T00000011447

16. myo-inositol permease
   myo-inositol [CCO-EXTRACELLULAR] ⇌ myo-inositol [CCO-CYTOSOL]
   Genes: PENSP9T00000000760 or PENSP9T00000004991

17. lauroyl-CoA peroxisomal permease
   lauroyl-CoA [CCO-CYTOSOL] ⇌ lauroyl-CoA [CCO-PERI-BAC]
   Genes: PENSP9T00000010299

18. L-methionine permease
   L-methionine [CCO-EXTRACELLULAR] ⇌ L-methionine [CCO-CYTOSOL]
   Genes: PENSP9T00000008040 or PENSP9T00000010444

19. no name ENZRXN0-7898
   ATP [CCO-CYTOSOL] + L-cysteine [CCO-PERI-BAC] + H2O [CCO-CYTOSOL] → ADP [CCO-CYTOSOL] + L-cysteine [CCO-CYTOSOL] + H+ [CCO-CYTOSOL] + phosphate [CCO-CYTOSOL]
   Genes: PENSP9T00000001006 or PENSP9T00000010186 or PENSP9T00000011820

20. L-cysteine permease
   L-cysteine [CCO-CYTOSOL] ⇌ L-cysteine [CCO-EXTRACELLULAR]
   Genes: PENSP9T00000008040 or PENSP9T00000010444

21. Transport of N-acetylneuraminate
   N-acetylneuraminate [CCO-PERI-BAC] + H+ [CCO-PERI-BAC] → N-acetylneuraminate [CCO-CYTOSOL] + H+ [CCO-CYTOSOL]
   Genes: PENSP9T00000002544 or PENSP9T00000010130

22. sulfate permease
   sulfate [CCO-CYTOSOL] ⇌ sulfate [CCO-EXTRACELLULAR]
   Genes: PENSP9T00000000816 or PENSP9T00000002932 or PENSP9T00000008167 or PENSP9T00000010735

23. FAD mitochondrial permease
   FAD [CCO-CYTOSOL] ⇌ FAD [CCO-MIT-LUM]
   Genes: PENSP9T00000008129

24. oxaloacetate mitochondrial permease
   oxaloacetate [CCO-CYTOSOL] ⇌ oxaloacetate [CCO-MIT-LUM]
   Genes: PENSP9T00000007597

25. no name ENZRXN0-6458
   H+ [CCO-PERI-BAC] + Zn2+ [CCO-CYTOSOL] → H+ [CCO-CYTOSOL] + Zn2+ [CCO-PERI-BAC]
   Genes: PENSP9T00000010458

26. no name ENZRXN-12168
   3 oxygen [CCO-CYTOSOL] + protoporphyrinogen IX [CCO-CYTOSOL] → 3 hydrogen peroxide [CCO-CYTOSOL] + protoporphyrin IX [CCO-MIT-LUM]

27. no name ENZRXN0-7818
   ADP [CCO-CYTOSOL] + 4 H+ [CCO-PERI-BAC] + phosphate [CCO-CYTOSOL] ⇌ ATP [CCO-CYTOSOL] + 3 H+ [CCO-CYTOSOL] + H2O [CCO-CYTOSOL]
   Genes: PENSP9T00000006084 or PENSP9T00000011560

28. pentanoylcarnitine/carnitine mitochondrial shuttle
   pentanoylcarnitine [CCO-CYTOSOL] + L-carnitine [CCO-MIT-LUM] → pentanoylcarnitine [CCO-MIT-LUM] + L-carnitine [CCO-CYTOSOL]
   Genes: PENSP9T00000005604

29. transport of xanthine
   H+ [CCO-PERI-BAC] + xanthine [CCO-PERI-BAC] → H+ [CCO-CYTOSOL] + xanthine [CCO-CYTOSOL]
   Genes: PENSP9T00000008528

30. no name TRANS-ENZRXN-108
   adenosine [CCO-PERI-BAC] + H+ [CCO-PERI-BAC] → adenosine [CCO-CYTOSOL] + H+ [CCO-CYTOSOL]
   Genes: PENSP9T00000012171

31. no name _3.6.3.21-RXN
   ATP [CCO-CYTOSOL] + a polar amino acid [CCO-EXTRACELLULAR] + H2O [CCO-CYTOSOL] ⇌ ADP [CCO-CYTOSOL] + phosphate [CCO-CYTOSOL] + a polar amino acid [CCO-CYTOSOL]
   Genes: PENSP9T00000001006 or PENSP9T00000010186 or PENSP9T00000011820

32. L-tyrosine permease
   L-tyrosine [CCO-EXTRACELLULAR] ⇌ L-tyrosine [CCO-CYTOSOL]
   Genes: PENSP9T00000008040 or PENSP9T00000010444

33. phosphate/malate mitochondrial shuttle
   (S)-malate [CCO-CYTOSOL] + phosphate [CCO-MIT-LUM] ⇌ (S)-malate [CCO-MIT-LUM] + phosphate [CCO-CYTOSOL]
   Genes: PENSP9T00000001075

34. citrate/malate mitochondrial shuttle
   citrate [CCO-MIT-LUM] + (S)-malate [CCO-CYTOSOL] ⇌ citrate [CCO-CYTOSOL] + (S)-malate [CCO-MIT-LUM]
   Genes: PENSP9T00000003005

35. citrate/isocitrate mitochondrial shuttle
   citrate [CCO-CYTOSOL] + D-threo-isocitrate [CCO-MIT-LUM] ⇌ citrate [CCO-MIT-LUM] + D-threo-isocitrate [CCO-CYTOSOL]
   Genes: PENSP9T00000003005

36. malate/succinate mitochondrial shuttle
   (S)-malate [CCO-CYTOSOL] + succinate [CCO-MIT-LUM] ⇌ (S)-malate [CCO-MIT-LUM] + succinate [CCO-CYTOSOL]
   Genes: PENSP9T00000001075

37. no name SUCCINATE-OXN-ENZRXN
   succinate [CCO-CYTOSOL] + a ubiquinone [CCO-PM-BAC-NEG] → fumarate [CCO-CYTOSOL] + an ubiquinol [CCO-PM-BAC-NEG]
   Genes: PENSP9T00000007415

38. succinate:(acceptor) oxidoreductase
   FADH2 [CCO-MIT-LUM] + fumarate [CCO-CYTOSOL] → FAD [CCO-MIT-LUM] + succinate [CCO-CYTOSOL]
   Genes: PENSP9T00000009026

39. phosphate/succinate mitochondrial shuttle
   phosphate [CCO-MIT-LUM] + succinate [CCO-CYTOSOL] → phosphate [CCO-CYTOSOL] + succinate [CCO-MIT-LUM]
   Genes: PENSP9T00000001075

40. no name ENZRXN-24874
   an electron-transfer quinone [CCO-MIT-IMEM] + succinate [CCO-MIT-LUM] → an electron-transfer quinol [CCO-MIT-IMEM] + fumarate [CCO-MIT-LUM]
   Genes: PENSP9T00000004514

41. succinate/fumarate mitochondrial shuttle
   fumarate [CCO-MIT-LUM] + succinate [CCO-CYTOSOL] → fumarate [CCO-CYTOSOL] + succinate [CCO-MIT-LUM]
   Genes: PENSP9T00000004095

42. fumarate mitochondrial permease
   fumarate [CCO-MIT-LUM] ⇌ fumarate [CCO-CYTOSOL]

43. no name SUCCINATE-OXN-ENZRXN
   succinate [CCO-MIT-LUM] + a ubiquinone [CCO-MIT-IMEM] → fumarate [CCO-MIT-LUM] + an ubiquinol [CCO-MIT-IMEM]
   Genes: PENSP9T00000007415

44. no name ENZRXN-10521
   O2 mitochondrial [CCO-MIT-LUM] + an ubiquinol [CCO-MIT-IMEM] → a ubiquinone [CCO-MIT-IMEM] + 2 Water mitochondrion [CCO-MIT-LUM]
   Genes: PENSP9T00000004543

45. no name ENZRXN-21733
   NADH [CCO-MIT-LUM] + H+ [CCO-MIT-LUM] + a ubiquinone [CCO-MIT-IMEM] → NAD+ [CCO-MIT-LUM] + an ubiquinol [CCO-MIT-IMEM]
   Genes: PENSP9T00000004837

46. no name ENZRXN0-7818
   ADP [CCO-MIT-LUM] + 4 H+ [CCO-MIT-IMEM] + phosphate [CCO-MIT-LUM] ⇌ ATP [CCO-MIT-LUM] + 3 H+ [CCO-MIT-LUM] + Water mitochondrion [CCO-MIT-LUM]
   Genes: PENSP9T00000006084 or PENSP9T00000011560

47. water diffusion mitochondrion
   Water mitochondrion [CCO-MIT-LUM] ⇌ H2O [CCO-CYTOSOL]

48. pentadecanoyl-CoA peroxisomal permease
   pentadecanoyl-CoA [CCO-CYTOSOL] ⇌ pentadecanoyl-CoA [CCO-PERI-BAC]
   Genes: PENSP9T00000010299

49. phosphate mitochondrial permease
   phosphate [CCO-CYTOSOL] ⇌ phosphate [CCO-MIT-LUM]
   Genes: PENSP9T00000012344

50. no name ENZRXN-15154
   ammonium [CCO-EXTRACELLULAR] → ammonium [CCO-CYTOSOL]
   Genes: PENSP9T00000006777 or PENSP9T00000009968 or PENSP9T00000012278

51. no name ENZRXN-21733
   NADH [CCO-CYTOSOL] + H+ [CCO-CYTOSOL] + a ubiquinone [CCO-PM-BAC-NEG] → NAD+ [CCO-CYTOSOL] + an ubiquinol [CCO-PM-BAC-NEG]
   Genes: PENSP9T00000004837

52. L-alanine permease
   L-alanine [CCO-EXTRACELLULAR] ⇌ L-alanine [CCO-CYTOSOL]
   Genes: PENSP9T00000008040 or PENSP9T00000010444

53. tridecanoyl-CoA peroxisomal permease
   6-trans-tridecenoyl-CoA [CCO-CYTOSOL] ⇌ 6-trans-tridecenoyl-CoA [CCO-PERI-BAC]
   Genes: PENSP9T00000010299

54. hexanoylcarnitine/carnitine mitochondrial shuttle
   hexanoylcarnitine [CCO-CYTOSOL] + L-carnitine [CCO-MIT-LUM] → hexanoylcarnitine [CCO-MIT-LUM] + L-carnitine [CCO-CYTOSOL]
   Genes: PENSP9T00000005604

55. Transport of L-fucose
   L-fucose [CCO-PERI-BAC] + H+ [CCO-PERI-BAC] → L-fucose [CCO-CYTOSOL] + H+ [CCO-CYTOSOL]
   Genes: PENSP9T00000001914 or PENSP9T00000002048

56. alpha-D-glucose permease
   alpha-D-glucopyranose [CCO-EXTRACELLULAR] ⇌ alpha-D-glucopyranose [CCO-CYTOSOL]
   Genes: PENSP9T00000000530 or PENSP9T00000002092

57. protoporphyrinogen-IX:oxygen oxidoreductase
   3 O2 mitochondrial [CCO-MIT-LUM] + 2 protoporphyrinogen IX [CCO-CYTOSOL] → 2 protoporphyrin IX [CCO-MIT-LUM] + 6 Water mitochondrion [CCO-MIT-LUM]
   Genes: PENSP9T00000005460 or PENSP9T00000012556

58. gaba permease
   4-aminobutanoate [CCO-CYTOSOL] ⇌ 4-aminobutanoate [CCO-EXTRACELLULAR]
   Genes: PENSP9T00000002688 or PENSP9T00000012479

59. Transport of adenine
   adenine [CCO-PERI-BAC] + H+ [CCO-PERI-BAC] → adenine [CCO-CYTOSOL] + H+ [CCO-CYTOSOL]
   Genes: PENSP9T00000011395 or PENSP9T00000011859

60. adenine permease
   adenine [CCO-CYTOSOL] ⇌ adenine [CCO-EXTRACELLULAR]
   Genes: PENSP9T00000007668 or PENSP9T00000010443

61. no name ENZRXN-16041
   K+ [CCO-IN] → K+ [CCO-OUT]
   Genes: PENSP9T00000010124

62. no name ENZRXN0-7489
   inosine [CCO-PERI-BAC] + H+ [CCO-PERI-BAC] → inosine [CCO-CYTOSOL] + H+ [CCO-CYTOSOL]
   Genes: PENSP9T00000012171

63. tridecanoylcarnitine/carnitine mitochondrial shuttle
   tridecanoylcarnitine [CCO-CYTOSOL] + L-carnitine [CCO-MIT-LUM] → tridecanoylcarnitine [CCO-MIT-LUM] + L-carnitine [CCO-CYTOSOL]
   Genes: PENSP9T00000005604

64. Transport of Fe2
   Fe+2 mit [CCO-MIT-LUM] + H+ [CCO-MIT-LUM] ⇌ Fe2+ [CCO-CYTOSOL] + H+ [CCO-CYTOSOL]

65. import of Fe2+
   Iron 2 extracellular [CCO-EXTRACELLULAR] ⇌ Fe2+ [CCO-CYTOSOL]

66. L-phenylalanine permease
   L-phenylalanine [CCO-EXTRACELLULAR] ⇌ L-phenylalanine [CCO-CYTOSOL]
   Genes: PENSP9T00000008040 or PENSP9T00000010444

67. no name TRANS-ENZRXN-108H
   H+ [CCO-PERI-BAC] + thymidine [CCO-PERI-BAC] → H+ [CCO-CYTOSOL] + thymidine [CCO-CYTOSOL]
   Genes: PENSP9T00000012171

68. nitrate permease
   nitrate [CCO-EXTRACELLULAR] ⇌ nitrate [CCO-CYTOSOL]
   Genes: PENSP9T00000009125

69. no name ENZRXN-22162
   arbutin [CCO-EXTRACELLULAR] + H+ [CCO-EXTRACELLULAR] → arbutin [CCO-CYTOSOL] + H+ [CCO-CYTOSOL]
   Genes: PENSP9T00000000949 or PENSP9T00000012076

70. transport of urate
   H+ [CCO-PERI-BAC] + urate [CCO-PERI-BAC] → H+ [CCO-CYTOSOL] + urate [CCO-CYTOSOL]
   Genes: PENSP9T00000009894

71. no name TRANS-ENZRXN-58
   L-lysine [CCO-PERI-BAC] + H+ [CCO-PERI-BAC] → L-lysine [CCO-CYTOSOL] + H+ [CCO-CYTOSOL]
   Genes: PENSP9T00000000442 or PENSP9T00000003195 or PENSP9T00000003777 or PENSP9T00000004555

72. L-lysine permease
   L-lysine [CCO-CYTOSOL] ⇌ L-lysine [CCO-EXTRACELLULAR]
   Genes: PENSP9T00000008040 or PENSP9T00000010444

73. NADPH dehydrogenase (quinone)
   NADPH [CCO-CYTOSOL] + ubiquinone [CCO-MIT-LUM] → NADP+ [CCO-CYTOSOL] + an ubiquinol [CCO-MIT-LUM]
   Genes: PENSP9T00000008976

74. no name TRANS-ENZRXN-305
   D-xylose [CCO-PERI-BAC] + H+ [CCO-PERI-BAC] → D-xylose [CCO-CYTOSOL] + H+ [CCO-CYTOSOL]
   Genes: PENSP9T00000000760 or PENSP9T00000001262 or PENSP9T00000001621 or PENSP9T00000002726 or PENSP9T00000003245 or PENSP9T00000004612 or PENSP9T00000005615 or PENSP9T00000007531 or PENSP9T00000007815 or PENSP9T00000008407 or PENSP9T00000009143 or PENSP9T00000011008 or PENSP9T00000011184 or PENSP9T00000011251 or PENSP9T00000011279 or PENSP9T00000012318

75. menaquinol-cytochrome c reductase
   an oxidized c-type cytochrome [CCO-OUT] + a menaquinol [CCO-CYTOSOL] → a reduced c-type cytochrome [CCO-OUT] + a menaquinone [CCO-CYTOSOL] + 2 H+ [CCO-IN]
   Genes: PENSP9T00000007527

76. butyrylcarnitine/carnitine mitochondrial shuttle
   butyrylcarnitine [CCO-CYTOSOL] + L-carnitine [CCO-MIT-LUM] → butyrylcarnitine [CCO-MIT-LUM] + L-carnitine [CCO-CYTOSOL]
   Genes: PENSP9T00000005604

77. ammonium permease
   ammonia [CCO-CYTOSOL] ⇌ ammonia [CCO-EXTRACELLULAR]
   Genes: PENSP9T00000012278

78. no name ENZRXN-20497
   L-ornithine [CCO-CYTOSOL] → L-ornithine [CCO-MIT-LUM]
   Genes: PENSP9T00000005998 or PENSP9T00000006407 or PENSP9T00000011755

79. L-asparagine permease
   L-asparagine [CCO-EXTRACELLULAR] ⇌ L-asparagine [CCO-CYTOSOL]
   Genes: PENSP9T00000008040 or PENSP9T00000010444

80. heptanoylcarnitine/carnitine mitochondrial shuttle
   heptanoylcarnitine [CCO-CYTOSOL] + L-carnitine [CCO-MIT-LUM] → heptanoylcarnitine [CCO-MIT-LUM] + L-carnitine [CCO-CYTOSOL]
   Genes: PENSP9T00000005604

81. L-isoleucine permease
   L-isoleucine [CCO-CYTOSOL] ⇌ L-isoleucine [CCO-EXTRACELLULAR]
   Genes: PENSP9T00000008040 or PENSP9T00000010444

82. no name TRANS-ENZRXN-148
   K+ [CCO-PERI-BAC] → K+ [CCO-CYTOSOL]
   Genes: PENSP9T00000010124

83. Transport of a manganese ion
   Mn2+ [CCO-PERI-BAC] + H+ [CCO-PERI-BAC] → Mn2+ [CCO-CYTOSOL] + H+ [CCO-CYTOSOL]
   Genes: PENSP9T00000002397

84. transport of adenine
   adenine [CCO-PERI-BAC] → adenine [CCO-CYTOSOL]
   Genes: PENSP9T00000011395 or PENSP9T00000011859

85. D-fruktose permease
   keto-D-fructose [CCO-EXTRACELLULAR] ⇌ keto-D-fructose [CCO-CYTOSOL]
   Genes: PENSP9T00000000530 or PENSP9T00000002092

86. tetrahydrofolate mitochondrial permease
   tetrahydropteroyl mono-L-glutamate [CCO-CYTOSOL] ⇌ tetrahydropteroyl mono-L-glutamate [CCO-MIT-LUM]

87. nonanoylcarnitine/carnitine mitochondrial shuttle
   nonanoylcarnitine [CCO-CYTOSOL] + L-carnitine [CCO-MIT-LUM] → nonanoylcarnitine [CCO-MIT-LUM] + L-carnitine [CCO-CYTOSOL]
   Genes: PENSP9T00000005604

88. L-serine permease
   L-serine [CCO-EXTRACELLULAR] ⇌ L-serine [CCO-CYTOSOL]
   Genes: PENSP9T00000008040 or PENSP9T00000010444

89. no name _3.6.3.48-RXN
   ATP [CCO-CYTOSOL] + an alpha factor [CCO-CYTOSOL] + H2O [CCO-CYTOSOL] ⇌ ADP [CCO-CYTOSOL] + an alpha factor [CCO-EXTRACELLULAR] + phosphate [CCO-CYTOSOL]
   Genes: PENSP9T00000011231

90. no name ENZRXN-19237
   ATP [CCO-CYTOSOL] + H+ [CCO-CYTOSOL] + H2O [CCO-CYTOSOL] ⇌ ADP [CCO-CYTOSOL] + 2 H+ [CCO-EXTRACELLULAR] + phosphate [CCO-CYTOSOL]
   Genes: PENSP9T00000000887 or PENSP9T00000001050 or PENSP9T00000004288 or PENSP9T00000006359 or PENSP9T00000008571

91. no name ENZRXN-10502
   an electron-transfer quinone [CCO-OUT-CCO-IN] + sn-glycerol 3-phosphate [CCO-IN] → glycerone phosphate [CCO-IN] + an electron-transfer quinol [CCO-OUT-CCO-IN]
   Genes: PENSP9T00000002716 or PENSP9T00000003657

92. thiamin permease
   thiamine [CCO-CYTOSOL] ⇌ thiamine [CCO-EXTRACELLULAR]
   Genes: PENSP9T00000002634 or PENSP9T00000007433

93. no name TRANS-ENZRXN-108C
   2'-deoxyadenosine [CCO-PERI-BAC] + H+ [CCO-PERI-BAC] → 2'-deoxyadenosine [CCO-CYTOSOL] + H+ [CCO-CYTOSOL]
   Genes: PENSP9T00000012171

94. stearoyl-CoA peroxisomal permease
   stearoyl-CoA [CCO-CYTOSOL] ⇌ stearoyl-CoA [CCO-PERI-BAC]
   Genes: PENSP9T00000010299

95. no name ENZRXN0-7818
   ADP [CCO-CYTOSOL] + 4 H+ [CCO-PERI-BAC] + phosphate [CCO-CYTOSOL] ⇌ ATP [CCO-CYTOSOL] + 3 H+ [CCO-CYTOSOL] + H2O [CCO-CYTOSOL]
   Genes: PENSP9T00000006084 or PENSP9T00000011560

96. no name ENZRXN-21545
   glucose [CCO-CHLOR-STR] → glucose [CCO-CYTOSOL]
   Genes: PENSP9T00000003686 or PENSP9T00000004528 or PENSP9T00000006943 or PENSP9T00000008422 or PENSP9T00000009284 or PENSP9T00000011184

97. formate dehydrogenase (menaquinone)
   formate [CCO-PERI-BAC] + a menaquinone [CCO-PM-BAC-NEG] + 2 H+ [CCO-CYTOSOL] → CO2 [CCO-PERI-BAC] + a menaquinol [CCO-PM-BAC-NEG] + H+ [CCO-PERI-BAC]
   Genes: PENSP9T00000007302

98. no name ENZRXN-16070
   ATP [CCO-CYTOSOL] + Ca2+ [CCO-CYTOSOL] + H2O [CCO-CYTOSOL] ⇌ ADP [CCO-CYTOSOL] + Ca2+ [CCO-GOLGI-LUM] + H+ [CCO-CYTOSOL] + phosphate [CCO-CYTOSOL]
   Genes: PENSP9T00000001119 or PENSP9T00000002766 or PENSP9T00000002830 or PENSP9T00000008419 or PENSP9T00000010575 or PENSP9T00000012215

99. glycine permease
   glycine [CCO-CYTOSOL] ⇌ glycine [CCO-EXTRACELLULAR]
   Genes: PENSP9T00000008040 or PENSP9T00000010444

100. no name ENZRXN-16070
   ATP [CCO-CYTOSOL] + Ca2+ [CCO-CYTOSOL] + H2O [CCO-CYTOSOL] ⇌ ADP [CCO-CYTOSOL] + Ca2+ [CCO-RGH-ER-LUM] + H+ [CCO-CYTOSOL] + phosphate [CCO-CYTOSOL]
   Genes: PENSP9T00000001119 or PENSP9T00000002766 or PENSP9T00000002830 or PENSP9T00000008419 or PENSP9T00000010575 or PENSP9T00000012215

101. no name TRANS-ENZRXN-108F
   2'-deoxyuridine [CCO-PERI-BAC] + H+ [CCO-PERI-BAC] → 2'-deoxyuridine [CCO-CYTOSOL] + H+ [CCO-CYTOSOL]
   Genes: PENSP9T00000012171

102. no name ENZRXN0-6535
   ATP [CCO-CYTOSOL] + a lipopolysaccharide [CCO-CYTOSOL] + H2O [CCO-CYTOSOL] → ADP [CCO-CYTOSOL] + a lipopolysaccharide [CCO-PERI-BAC] + H+ [CCO-CYTOSOL] + phosphate [CCO-CYTOSOL]
   Genes: PENSP9T00000000911 or PENSP9T00000000990 or PENSP9T00000010180 or PENSP9T00000011820 or PENSP9T00000012454

103. myristoylcarnitine/carnitine mitochondrial shuttle
   myristoylcarnitine [CCO-CYTOSOL] + L-carnitine [CCO-MIT-LUM] → myristoylcarnitine [CCO-MIT-LUM] + L-carnitine [CCO-CYTOSOL]
   Genes: PENSP9T00000005604

104. palmitoylcarnitine/carnitine mitochondrial shuttle
   L-carnitine [CCO-MIT-LUM] + L-palmitoylcarnitine [CCO-CYTOSOL] → L-carnitine [CCO-CYTOSOL] + L-palmitoylcarnitine [CCO-MIT-LUM]
   Genes: PENSP9T00000005604

105. L-leucine permease
   L-leucine [CCO-CYTOSOL] ⇌ L-leucine [CCO-EXTRACELLULAR]
   Genes: PENSP9T00000008040 or PENSP9T00000010444

106. no name ENZRXN-10502
   an electron-transfer quinone [CCO-PM-BAC-NEG] + sn-glycerol 3-phosphate [CCO-CYTOSOL] → glycerone phosphate [CCO-CYTOSOL] + an electron-transfer quinol [CCO-PM-BAC-NEG]
   Genes: PENSP9T00000002716 or PENSP9T00000003657

107. no name ENZRXN-15041
   Fe(II)-nicotianamine [CCO-EXTRACELLULAR] → Fe(II)-nicotianamine [CCO-CYTOSOL]
   Genes: PENSP9T00000005375

108. no name PYRNUTRANSHYDROGEN-ENZRXN
   NADH [CCO-CYTOSOL] + NADP+ [CCO-CYTOSOL] + H+ [CCO-PERI-BAC] → NADPH [CCO-CYTOSOL] + NAD+ [CCO-CYTOSOL] + H+ [CCO-CYTOSOL]
   Genes: PENSP9T00000000395

109. no name ENZRXN-16040
   Na+ [CCO-IN] → Na+ [CCO-OUT]
   Genes: PENSP9T00000004847 or PENSP9T00000007917

110. cellobiose permease
   beta-D-cellobiose [CCO-EXTRACELLULAR] ⇌ beta-D-cellobiose [CCO-CYTOSOL]
   Genes: PENSP9T00000002063 or PENSP9T00000005856 or PENSP9T00000008929 or PENSP9T00000010363 or PENSP9T00000010932 or PENSP9T00000011353 or PENSP9T00000011742

111. no name ENZRXN-20496
   L-citrulline [CCO-MIT-LUM] → L-citrulline [CCO-CYTOSOL]
   Genes: PENSP9T00000005998 or PENSP9T00000006407 or PENSP9T00000011755

112. L-histidine permease
   L-histidine [CCO-EXTRACELLULAR] ⇌ L-histidine [CCO-CYTOSOL]
   Genes: PENSP9T00000008040 or PENSP9T00000010444

113. L-glutamate permease
   L-glutamate [CCO-CYTOSOL] ⇌ L-glutamate [CCO-EXTRACELLULAR]
   Genes: PENSP9T00000008040 or PENSP9T00000010444

114. palmitoyl-CoA peroxisomal permease
   palmitoyl-CoA [CCO-CYTOSOL] ⇌ palmitoyl-CoA [CCO-PERI-BAC]
   Genes: PENSP9T00000010299

115. heptadecanoylcarnitine/carnitine mitochondrial shuttle
   heptadecanoylcarnitine [CCO-CYTOSOL] + L-carnitine [CCO-MIT-LUM] → heptadecanoylcarnitine [CCO-MIT-LUM] + L-carnitine [CCO-CYTOSOL]
   Genes: PENSP9T00000005604

116. no name ENZRXN-19923
   ATP [CCO-CYTOSOL] + glucosyl-oleandomycin [CCO-CYTOSOL] + H2O [CCO-CYTOSOL] → ADP [CCO-CYTOSOL] + glucosyl-oleandomycin [CCO-EXTRACELLULAR] + H+ [CCO-CYTOSOL] + phosphate [CCO-CYTOSOL]
   Genes: PENSP9T00000010979

117. no name ENZRXN0-7490
   2'-deoxyinosine [CCO-PERI-BAC] + H+ [CCO-PERI-BAC] → 2'-deoxyinosine [CCO-CYTOSOL] + H+ [CCO-CYTOSOL]
   Genes: PENSP9T00000012171

118. no name _3.6.3.44-RXN
   ATP [CCO-CYTOSOL] + H2O [CCO-CYTOSOL] + a xenobiotic [CCO-CYTOSOL] ⇌ ADP [CCO-CYTOSOL] + phosphate [CCO-CYTOSOL] + a xenobiotic [CCO-EXTRACELLULAR]
   Genes: PENSP9T00000002533 or PENSP9T00000005605

119. mitochondrial transport DHF
   a 7,8-dihydrofolate [CCO-CYTOSOL] ⇌ dhf [CCO-MIT-LUM]

120. no name RXN-14455
   ATP [CCO-CYTOSOL] + Cu+ [CCO-CYTOSOL] + H2O [CCO-CYTOSOL] ⇌ ADP [CCO-CYTOSOL] + Cu+ [CCO-EXTRACELLULAR] + H+ [CCO-CYTOSOL] + phosphate [CCO-CYTOSOL]
   Genes: PENSP9T00000012446

121. L-arginine permease
   L-arginine [CCO-EXTRACELLULAR] ⇌ L-arginine [CCO-CYTOSOL]
   Genes: PENSP9T00000008040 or PENSP9T00000010444

122. allantoate peroxisomal permease
   allantoate [CCO-CYTOSOL] ⇌ allantoate [CCO-PERI-BAC]
   Genes: PENSP9T00000011336

123. no name _3.6.3.42-RXN
   ATP [CCO-CYTOSOL] + a beta-D glucan [CCO-CYTOSOL] + H2O [CCO-CYTOSOL] ⇌ ADP [CCO-CYTOSOL] + a beta-D glucan [CCO-EXTRACELLULAR] + phosphate [CCO-CYTOSOL]
   Genes: PENSP9T00000000990 or PENSP9T00000007759 or PENSP9T00000010180

124. no name ENZRXN0-246
   an electron-transfer quinone [CCO-PM-BAC-NEG] + NADPH [CCO-CYTOSOL] + H+ [CCO-CYTOSOL] → an electron-transfer quinol [CCO-PM-BAC-NEG] + NADP+ [CCO-CYTOSOL]
   Genes: PENSP9T00000010786

125. L-threonine permease
   L-threonine [CCO-CYTOSOL] ⇌ L-threonine [CCO-EXTRACELLULAR]
   Genes: PENSP9T00000008040 or PENSP9T00000010444

126. no name ENZRXN0-6363
   ATP [CCO-CYTOSOL] + L-aspartate [CCO-PERI-BAC] + H2O [CCO-CYTOSOL] → ADP [CCO-CYTOSOL] + L-aspartate [CCO-CYTOSOL] + H+ [CCO-CYTOSOL] + phosphate [CCO-CYTOSOL]
   Genes: PENSP9T00000001006 or PENSP9T00000010186 or PENSP9T00000011820

127. L-aspartate permease
   L-aspartate [CCO-EXTRACELLULAR] ⇌ L-aspartate [CCO-CYTOSOL]
   Genes: PENSP9T00000008040 or PENSP9T00000010444

128. no name TRANS-ENZRXN-108B
   cytidine [CCO-PERI-BAC] + H+ [CCO-PERI-BAC] → cytidine [CCO-CYTOSOL] + H+ [CCO-CYTOSOL]
   Genes: PENSP9T00000012171

129. trehalose permease
   alpha,alpha-trehalose [CCO-CYTOSOL] ⇌ alpha,alpha-trehalose [CCO-EXTRACELLULAR]
   Genes: PENSP9T00000002063 or PENSP9T00000005856 or PENSP9T00000008929 or PENSP9T00000010363 or PENSP9T00000010932 or PENSP9T00000011353 or PENSP9T00000011742

130. transport of D-glucose
   D-glucopyranose [CCO-PERI-BAC] + H+ [CCO-PERI-BAC] → D-glucopyranose [CCO-CYTOSOL] + H+ [CCO-CYTOSOL]
   Genes: PENSP9T00000003083 or PENSP9T00000003793 or PENSP9T00000003884 or PENSP9T00000004938 or PENSP9T00000004991 or PENSP9T00000005615 or PENSP9T00000006434 or PENSP9T00000008296 or PENSP9T00000008922 or PENSP9T00000010739 or PENSP9T00000011008 or PENSP9T00000011184 or PENSP9T00000011251 or PENSP9T00000011279 or PENSP9T00000012317

131. icosanoyl-CoA peroxisomal permease
   icosanoyl-CoA [CCO-CYTOSOL] ⇌ icosanoyl-CoA [CCO-PERI-BAC]
   Genes: PENSP9T00000010299

132. decanoylcarnitine/carnitine mitochondrial shuttle
   decanoylcarnitine [CCO-CYTOSOL] + L-carnitine [CCO-MIT-LUM] → decanoylcarnitine [CCO-MIT-LUM] + L-carnitine [CCO-CYTOSOL]
   Genes: PENSP9T00000005604

133. no name TRANS-ENZRXN-21
   D-galactopyranose [CCO-PERI-BAC] + H+ [CCO-PERI-BAC] → D-galactopyranose [CCO-CYTOSOL] + H+ [CCO-CYTOSOL]
   Genes: PENSP9T00000003083 or PENSP9T00000003793 or PENSP9T00000003884 or PENSP9T00000004938 or PENSP9T00000004991 or PENSP9T00000005615 or PENSP9T00000006434 or PENSP9T00000008296 or PENSP9T00000008922 or PENSP9T00000010739 or PENSP9T00000011008 or PENSP9T00000011184 or PENSP9T00000011251 or PENSP9T00000011279 or PENSP9T00000012317

134. cytosine permease
   cytosine [CCO-EXTRACELLULAR] ⇌ cytosine [CCO-CYTOSOL]
   Genes: PENSP9T00000007668 or PENSP9T00000010443

135. hexanoyl-CoA peroxisomal permease
   hexanoyl-CoA [CCO-CYTOSOL] ⇌ hexanoyl-CoA [CCO-PERI-BAC]
   Genes: PENSP9T00000010299

136. no name TRANS-ENZRXN-108I
   H+ [CCO-PERI-BAC] + uridine [CCO-PERI-BAC] → H+ [CCO-CYTOSOL] + uridine [CCO-CYTOSOL]
   Genes: PENSP9T00000012171

137. uridine permease
   uridine [CCO-CYTOSOL] ⇌ uridine [CCO-EXTRACELLULAR]
   Genes: PENSP9T00000002634 or PENSP9T00000007433

138. no name ENZRXN-10941
   an electron-transfer quinone [CCO-PM-BAC-NEG] + L-proline [CCO-CYTOSOL] → an electron-transfer quinol [CCO-PM-BAC-NEG] + (S)-1-pyrroline-5-carboxylate [CCO-CYTOSOL] + H+ [CCO-CYTOSOL]
   Genes: PENSP9T00000000594 or PENSP9T00000002639 or PENSP9T00000002872

139. uracil permease
   uracil [CCO-CYTOSOL] ⇌ uracil [CCO-EXTRACELLULAR]
   Genes: PENSP9T00000002634 or PENSP9T00000007433

140. beta-D-glucose permease
   beta-D-glucopyranose [CCO-EXTRACELLULAR] ⇌ beta-D-glucopyranose [CCO-CYTOSOL]
   Genes: PENSP9T00000000530 or PENSP9T00000002092

141. icosanoylcarnitine/carnitine mitochondrial shuttle
   icosanoylcarnitine [CCO-CYTOSOL] + L-carnitine [CCO-MIT-LUM] → icosanoylcarnitine [CCO-MIT-LUM] + L-carnitine [CCO-CYTOSOL]
   Genes: PENSP9T00000005604

142. myristoyl-CoA peroxisomal permease
   myristoyl-CoA [CCO-CYTOSOL] ⇌ myristoyl-CoA [CCO-PERI-BAC]
   Genes: PENSP9T00000010299

143. choline transport protein
   choline [CCO-EXTRACELLULAR] ⇌ choline [CCO-CYTOSOL]
   Genes: PENSP9T00000001791

144. choline dehydrogenase
   choline [CCO-CYTOSOL] + FAD [CCO-MIT-LUM] → betaine aldehyde [CCO-CYTOSOL] + FADH2 [CCO-MIT-LUM]
   Genes: PENSP9T00000005530 or PENSP9T00000008621 or PENSP9T00000011683 or PENSP9T00000011809 or PENSP9T00000012118

145. dihydroorotate dehydrogenase
   (S)-dihydroorotate [CCO-CYTOSOL] + ubiquinone [CCO-MIT-LUM] → orotate [CCO-CYTOSOL] + an ubiquinol [CCO-MIT-LUM]
   Genes: PENSP9T00000001585

146. heptanoyl-CoA peroxisomal permease
   heptanoyl-CoA [CCO-CYTOSOL] ⇌ heptanoyl-CoA [CCO-PERI-BAC]
   Genes: PENSP9T00000010299

147. maltose permease
   maltose [CCO-EXTRACELLULAR] ⇌ maltose [CCO-CYTOSOL]
   Genes: PENSP9T00000003683

148. L-tryptophan permease
   L-tryptophan [CCO-EXTRACELLULAR] ⇌ L-tryptophan [CCO-CYTOSOL]
   Genes: PENSP9T00000008040 or PENSP9T00000010444

149. L-glutamine permease
   L-glutamine [CCO-CYTOSOL] ⇌ L-glutamine [CCO-EXTRACELLULAR]
   Genes: PENSP9T00000008040 or PENSP9T00000010444

150. no name TRANS-ENZRXN-108D
   2'-deoxycytidine [CCO-PERI-BAC] + H+ [CCO-PERI-BAC] → 2'-deoxycytidine [CCO-CYTOSOL] + H+ [CCO-CYTOSOL]
   Genes: PENSP9T00000012171

151. no name _3.6.3.7-RXN
   ATP [CCO-CYTOSOL] + Na+ [CCO-CYTOSOL] + H2O [CCO-CYTOSOL] → ADP [CCO-CYTOSOL] + Na+ [CCO-EXTRACELLULAR] + H+ [CCO-CYTOSOL] + phosphate [CCO-CYTOSOL]
   Genes: PENSP9T00000006740 or PENSP9T00000012442

152. undecanoylcarnitine/carnitine mitochondrial shuttle
   undecanoylcarnitine [CCO-CYTOSOL] + L-carnitine [CCO-MIT-LUM] → undecanoylcarnitine [CCO-MIT-LUM] + L-carnitine [CCO-CYTOSOL]
   Genes: PENSP9T00000005604

153. decanoyl-CoA peroxisomal permease
   decanoyl-CoA [CCO-CYTOSOL] ⇌ decanoyl-CoA [CCO-PERI-BAC]
   Genes: PENSP9T00000010299

154. no name ENZRXN-19219
   ATP [CCO-CYTOSOL] + Cd2+ [CCO-CYTOSOL] + H2O [CCO-CYTOSOL] ⇌ ADP [CCO-CYTOSOL] + Cd2+ [CCO-EXTRACELLULAR] + H+ [CCO-CYTOSOL] + phosphate [CCO-CYTOSOL]
   Genes: PENSP9T00000010066

155. octanoyl-CoA peroxisomal permease
   octanoyl-CoA [CCO-CYTOSOL] ⇌ octanoyl-CoA [CCO-PERI-BAC]
   Genes: PENSP9T00000010299

156. Transport of L-carnitine and O-acyl-L-carnitine
   L-carnitine [CCO-MIT-LUM] + an O-acyl-L-carnitine [CCO-MIT-IMEM] → L-carnitine [CCO-MIT-IMEM] + an O-acyl-L-carnitine [CCO-MIT-LUM]
   Genes: PENSP9T00000005604

157. stearoylcarnitine/carnitine mitochondrial shuttle
   stearoylcarnitine [CCO-CYTOSOL] + L-carnitine [CCO-MIT-LUM] → stearoylcarnitine [CCO-MIT-LUM] + L-carnitine [CCO-CYTOSOL]
   Genes: PENSP9T00000005604

158. guanine permease
   guanine [CCO-CYTOSOL] ⇌ guanine [CCO-EXTRACELLULAR]
   Genes: PENSP9T00000007668 or PENSP9T00000010443

159. heptadecanoyl-CoA peroxisomal permease
   heptadecanoyl-CoA [CCO-CYTOSOL] ⇌ heptadecanoyl-CoA [CCO-PERI-BAC]
   Genes: PENSP9T00000010299

160. L-proline permease
   L-proline [CCO-CYTOSOL] ⇌ L-proline [CCO-EXTRACELLULAR]
   Genes: PENSP9T00000008040 or PENSP9T00000010444

161. dihydrofolate mitochondrial permease
   dihydrofolate mitochondrion [CCO-MIT-LUM] ⇌ 7,8-dihydrofolate monoglutamate [CCO-CYTOSOL]

162. acetaldehyde mitochondrial membrane diffusion
   acetaldehyde [CCO-CYTOSOL] ⇌ acetaldehyde mitochondrion [CCO-MIT-LUM]
   Genes: unknown gene

163. acetate mitochondrial membrane diffusion
   acetate [CCO-CYTOSOL] ⇌ acetate mitochondrial [CCO-MIT-LUM]
   Genes: unknown gene

164. acetoacetate mitochondrial membrane diffusion
   acetoacetate [CCO-CYTOSOL] ⇌ acetoacetate mitochondrial [CCO-MIT-LUM]
   Genes: unknown gene

165. CO2 mitochondrial membrane diffusion
   CO2 [CCO-CYTOSOL] ⇌ CO2 mitochondrial [CCO-MIT-LUM]
   Genes: unknown gene

166. ethanol mitochondrial membrane diffusion
   ethanol [CCO-CYTOSOL] ⇌ ethanol mitochondrial [CCO-MIT-LUM]
   Genes: unknown gene

167. H2S mitochondrial membrane diffusion
   hydrogen sulfide [CCO-CYTOSOL] ⇌ H2S mitochondrial [CCO-MIT-LUM]
   Genes: unknown gene

168. NH3 mitochondrial membrane diffusion
   ammonia [CCO-CYTOSOL] ⇌ NH3 mitochondrial [CCO-MIT-LUM]
   Genes: unknown gene

169. O2 mitochondrial membrane diffusion
   oxygen [CCO-CYTOSOL] ⇌ O2 mitochondrial [CCO-MIT-LUM]
   Genes: unknown gene

170. boundary export CO2
   CO2 [CCO-CYTOSOL] ⇌ CARBON-DIOXIDE_CCO-EXTRACELLULAR no name [CCO-EXTRACELLULAR]

171. import of sulfur
   sulfur extracellular [CCO-EXTRACELLULAR] ⇌ S0 [CCO-CYTOSOL]

172. import Pimelate
   pimelate boundary [CCO-CYTOSOL] ⇌ pimelate boundary [CCO-EXTRACELLULAR]

173. import of oxygen
   oxygen [CCO-EXTRACELLULAR] ⇌ oxygen [CCO-CYTOSOL]

174. import of phosphate
   phosphate extracellular [CCO-EXTRACELLULAR] ⇌ diphosphate [CCO-CYTOSOL]

175. growth
   biomass [CCO-CYTOSOL] → biomass extracellular [CCO-EXTRACELLULAR]

176. no name ENZRXN66-19784
   trans-4-hydroxy-L-proline [CCO-IN] + an electron-transfer quinone [CCO-CYTOSOL] → an electron-transfer quinol [CCO-CYTOSOL] + H+ [CCO-IN] + (3R,5S)-1-pyrroline-3-hydroxy-5-carboxylate [CCO-IN]
   Genes: PENSP9T00000002639 or PENSP9T00000002872

177. no name RXN-15816
   an oxidized c-type cytochrome [CCO-OUT] + an electron-transfer quinol [CCO-CYTOSOL] → a reduced c-type cytochrome [CCO-OUT] + an electron-transfer quinone [CCO-CYTOSOL] + 2 H+ [CCO-IN]
   Genes: PENSP9T00000007527

178. no name ENZRXN-21687
   an electron-transfer quinone [CCO-CYTOSOL] + D-glucopyranose [CCO-OUT] + 2 H+ [CCO-IN] → an electron-transfer quinol [CCO-CYTOSOL] + D-glucono-1,5-lactone [CCO-OUT] + 2 H+ [CCO-OUT]
   Genes: PENSP9T00000005485 or PENSP9T00000005910

Genes: PENSP9T00000001006, PENSP9T00000010186, PENSP9T00000011820, PENSP9T00000001621, PENSP9T00000002726, PENSP9T00000003793, PENSP9T00000004612, PENSP9T00000004991, PENSP9T00000006814, PENSP9T00000008922, PENSP9T00000009372, PENSP9T00000010905, PENSP9T00000011279, PENSP9T00000008040, PENSP9T00000010444, PENSP9T00000002639, PENSP9T00000002872, PENSP9T00000002093, PENSP9T00000005636, PENSP9T00000002427, PENSP9T00000011995, PENSP9T00000000530, PENSP9T00000002092, PENSP9T00000000772, PENSP9T00000005604, PENSP9T00000002544, PENSP9T00000010130, PENSP9T00000003657, PENSP9T00000011447, PENSP9T00000000760, PENSP9T00000010299, PENSP9T00000000816, PENSP9T00000002932, PENSP9T00000008167, PENSP9T00000010735, PENSP9T00000008129, PENSP9T00000007597, PENSP9T00000010458, PENSP9T00000006084, PENSP9T00000011560, PENSP9T00000008528, PENSP9T00000012171, PENSP9T00000004837, PENSP9T00000001075, PENSP9T00000012344, PENSP9T00000006777, PENSP9T00000009968, PENSP9T00000012278, PENSP9T00000001914, PENSP9T00000002048, PENSP9T00000005460, PENSP9T00000012556, PENSP9T00000002688, PENSP9T00000012479, PENSP9T00000011395, PENSP9T00000011859, PENSP9T00000010124, PENSP9T00000009125, PENSP9T00000000949, PENSP9T00000012076, PENSP9T00000005485, PENSP9T00000005910, PENSP9T00000009894, PENSP9T00000000442, PENSP9T00000003195, PENSP9T00000003777, PENSP9T00000004555, PENSP9T00000008976, PENSP9T00000001262, PENSP9T00000003245, PENSP9T00000005615, PENSP9T00000007531, PENSP9T00000007815, PENSP9T00000008407, PENSP9T00000009143, PENSP9T00000011008, PENSP9T00000011184, PENSP9T00000011251, PENSP9T00000012318, PENSP9T00000007527, PENSP9T00000004543, PENSP9T00000005998, PENSP9T00000006407, PENSP9T00000011755, PENSP9T00000002397, PENSP9T00000011231, PENSP9T00000000887, PENSP9T00000001050, PENSP9T00000004288, PENSP9T00000006359, PENSP9T00000008571, PENSP9T00000002716, PENSP9T00000002634, PENSP9T00000007433, PENSP9T00000007415, PENSP9T00000003686, PENSP9T00000004528, PENSP9T00000006943, PENSP9T00000008422, PENSP9T00000009284, PENSP9T00000007302, PENSP9T00000001119, PENSP9T00000002766, PENSP9T00000002830, PENSP9T00000008419, PENSP9T00000010575, PENSP9T00000012215, PENSP9T00000000911, PENSP9T00000000990, PENSP9T00000010180, PENSP9T00000012454, PENSP9T00000003005, PENSP9T00000005375, PENSP9T00000009026, PENSP9T00000000395, PENSP9T00000004847, PENSP9T00000007917, PENSP9T00000002063, PENSP9T00000005856, PENSP9T00000008929, PENSP9T00000010363, PENSP9T00000010932, PENSP9T00000011353, PENSP9T00000011742, PENSP9T00000004514, PENSP9T00000010979, PENSP9T00000002533, PENSP9T00000005605, PENSP9T00000012446, PENSP9T00000011336, PENSP9T00000007759, PENSP9T00000010786, PENSP9T00000007668, PENSP9T00000010443, PENSP9T00000003083, PENSP9T00000003884, PENSP9T00000004938, PENSP9T00000006434, PENSP9T00000008296, PENSP9T00000010739, PENSP9T00000012317, PENSP9T00000000594, PENSP9T00000001791, PENSP9T00000001585, PENSP9T00000003683, PENSP9T00000006740, PENSP9T00000012442, PENSP9T00000010066, PENSP9T00000005530, PENSP9T00000008621, PENSP9T00000011683, PENSP9T00000011809, PENSP9T00000012118, PENSP9T00000004095

Subsystem: Transport